Lipid metabolism > lipid degradation > fatty acid degradation > core beta-oxidation > acyl CoA oxidase (ACX)
Dioscorea dumetorum, MapMan bin assignment (PLAZA 5.0)

Identifier: 5.7.3.2.1
Parent bin: Lipid metabolism > lipid degradation > fatty acid degradation > core beta-oxidation

Genes assigned to this bin (3):
- DDU256G0263
- DDU550G0290
- DDU556G0469
